# Cyanoamino acid metabolism - Corynebacterium urogenitale
KEGG pathway cuo00460
Organism: Corynebacterium urogenitale (Prokaryotes > Bacteria > Actinomycetota > Corynebacterium)
The steps and any description are KEGG's general ones. This genome's genes are matched to them by orthology.
Class: Metabolism > Metabolism of other amino acids

## Reactions
* L-Asparagine => L-Aspartate. L-Asparagine + H2O <=> L-Aspartate + Ammonia (R00485, EC 3.5.1.1). Catalysed by L-asparaginase: ansA (CUROG_03910).
* 3-Cyano-L-alanine => gamma-Glutamyl-beta-cyanoalanine. 3-Cyano-L-alanine + L-Glutamate <=> gamma-Glutamyl-beta-cyanoalanine + H2O (R03970, EC 2.3.2.2). Catalysed by gamma-glutamyltranspeptidase / glutathione hydrolase: ggt (CUROG_09870).
* 3-Aminopropiononitrile => gamma-Glutamyl-beta-aminopropiononitrile. 3-Aminopropiononitrile + L-Glutamate <=> gamma-Glutamyl-beta-aminopropiononitrile + H2O (R03971, EC 2.3.2.2). Catalysed by gamma-glutamyltranspeptidase / glutathione hydrolase: ggt.
* Dhurrin => (S)-4-Hydroxymandelonitrile. Dhurrin + H2O <=> (S)-4-Hydroxymandelonitrile + beta-D-Glucose (R10035, EC 3.2.1.21). Catalysed by beta-glucosidase: bglB (CUROG_04515).
* Glycine <=> L-Serine. 5,10-Methylenetetrahydrofolate + Glycine + H2O <=> Tetrahydrofolate + L-Serine (R00945, EC 2.1.2.1). Catalysed by glycine hydroxymethyltransferase: glyA1 (CUROG_07295).
* Prunasin => Mandelonitrile. Prunasin + H2O <=> Mandelonitrile + D-Glucose (R02558, EC 3.2.1.21). Catalysed by beta-glucosidase: bglB.
* Amygdalin => Prunasin. Prunasin + D-Glucose <=> Amygdalin + H2O (R02985, EC 3.2.1.21). Catalysed by beta-glucosidase: bglB.
* Lotaustralin => (2R)-2-Hydroxy-2-methylbutanenitrile. Lotaustralin + H2O <=> (2R)-2-Hydroxy-2-methylbutanenitrile + beta-D-Glucose (R10039, EC 3.2.1.21). Catalysed by beta-glucosidase: bglB.
* Linamarin => Acetone cyanohydrin. Linamarin + H2O <=> Acetone cyanohydrin + beta-D-Glucose (R10040, EC 3.2.1.21). Catalysed by beta-glucosidase: bglB.
